Glutathione metabolism in Lysobacter enzymogenes

Class: Sulfur metabolism. Proteins placed by automatic annotation (unreviewed entries).

Member: gamma-glutamyltransferase (EC 2.3.2.2); glutathione gamma-glutamate hydrolase (EC 3.4.19.13). Genes: ggt (GLE_3529, A0A0S2DKA0)
  an N-terminal (5-L-glutamyl)-[peptide] + an alpha-amino acid = 5-L-glutamyl amino acid + an N-terminal L-alpha-aminoacyl-[peptide] [RHEA:23904]
  an S-substituted glutathione + H2O = an S-substituted L-cysteinylglycine + L-glutamate [RHEA:59468]
  glutathione + H2O = L-cysteinylglycine + L-glutamate [RHEA:28807]
Member: glutathione gamma-glutamate hydrolase (EC 3.4.19.13); gamma-glutamyltransferase (EC 2.3.2.2). Genes: ggt (GLE_5169, A0A0S2DPI5)
  glutathione + H2O = L-cysteinylglycine + L-glutamate [RHEA:28807]
  an N-terminal (5-L-glutamyl)-[peptide] + an alpha-amino acid = 5-L-glutamyl amino acid + an N-terminal L-alpha-aminoacyl-[peptide] [RHEA:23904]
  an S-substituted glutathione + H2O = an S-substituted L-cysteinylglycine + L-glutamate [RHEA:59468]
